Fatty Acid Degradation in Flavobacterium frigidarium
Subsystem of Flavobacterium_frigidarium_S12_bc09_testmultiplegenomes (TheMEMOLab/SalmonMicrobialGenomeAtlas_SMGA), a genome-scale metabolic model of Flavobacterium frigidarium. It holds 11 reactions and 9 genes.
The model file names no subsystems; reactions are grouped by the subsystem or pathway that their identifiers have in BiGG, VMH, KEGG or MetaCyc, so a group may be only a fragment of its pathway.

reaction | equation | compartment | EC | gene rule | PMID
Acetyl CoA acetyl CoA C acetyltransferase | 2 Acetyl-CoA → CoA + Acetoacetyl-CoA | cytosol | 2.3.1.9 | Flavobacterium_frigidarium_S12_bc09__testmultiplegenomes.RAST.CDS.1186 | -
S 3 Hydroxybutanoyl CoA NAD plus oxidoreductase | NAD+ + (S)-3-Hydroxybutanoyl-CoA ⇌ H+ + NADH + Acetoacetyl-CoA | cytosol | 1.1.1.211, 1.1.1.35 | Flavobacterium_frigidarium_S12_bc09__testmultiplegenomes.RAST.CDS.1177 or Flavobacterium_frigidarium_S12_bc09__testmultiplegenomes.RAST.CDS.3203 or Flavobacterium_frigidarium_S12_bc09__testmultiplegenomes.RAST.CDS.2266 | -
Palmitoyl CoA oxygen 2 oxidoreductase | H+ + FAD + Palmitoyl-CoA (n-C16:0CoA) ⇌ FADH2 + Trans-Hexadec-2-enoyl-CoA | cytosol | 1.3.3.6, 1.3.8.9, 1.3.99.- | Flavobacterium_frigidarium_S12_bc09__testmultiplegenomes.RAST.CDS.2748 or (Flavobacterium_frigidarium_S12_bc09__testmultiplegenomes.RAST.CDS.1921 or Flavobacterium_frigidarium_S12_bc09__testmultiplegenomes.RAST.CDS.1920 or Flavobacterium_frigidarium_S12_bc09__testmultiplegenomes.RAST.CDS.627) | -
Glutaryl CoA acceptor 2 3 oxidoreductase decarboxylating | H+ + FAD + Glutaryl-CoA mitochondria → CO2 + Crotonoyl-CoA + FADH2 | cytosol | 1.3.99.7 | (Flavobacterium_frigidarium_S12_bc09__testmultiplegenomes.RAST.CDS.1920 or Flavobacterium_frigidarium_S12_bc09__testmultiplegenomes.RAST.CDS.1921 or Flavobacterium_frigidarium_S12_bc09__testmultiplegenomes.RAST.CDS.627) or Flavobacterium_frigidarium_S12_bc09__testmultiplegenomes.RAST.CDS.3037 | -
Butanoyl CoA oxygen 2 oxidoreductase | Crotonoyl-CoA + FADH2 → H+ + FAD + Butanoyl-CoA | cytosol | 1.3.3.6, 1.3.8.1, 1.3.99.- | Flavobacterium_frigidarium_S12_bc09__testmultiplegenomes.RAST.CDS.2748 or (Flavobacterium_frigidarium_S12_bc09__testmultiplegenomes.RAST.CDS.1921 or Flavobacterium_frigidarium_S12_bc09__testmultiplegenomes.RAST.CDS.1920 or Flavobacterium_frigidarium_S12_bc09__testmultiplegenomes.RAST.CDS.627) | -
S 3 Hydroxybutanoyl CoA hydro lyase | (S)-3-Hydroxybutanoyl-CoA → H2O + Crotonoyl-CoA | cytosol | 4.2.1.-, 4.2.1.17, 4.2.1.55 | Flavobacterium_frigidarium_S12_bc09__testmultiplegenomes.RAST.CDS.3203 | -
Octanoyl CoA oxygen 2 oxidoreductase | H+ + FAD + Octanoyl-CoA (n-C8:0CoA) ⇌ FADH2 + Trans-Oct-2-enoyl-CoA | cytosol | 1.3.3.6, 1.3.99.-, 1.3.99.13 | Flavobacterium_frigidarium_S12_bc09__testmultiplegenomes.RAST.CDS.2748 or (Flavobacterium_frigidarium_S12_bc09__testmultiplegenomes.RAST.CDS.1921 or Flavobacterium_frigidarium_S12_bc09__testmultiplegenomes.RAST.CDS.1920 or Flavobacterium_frigidarium_S12_bc09__testmultiplegenomes.RAST.CDS.627) | -
Lauroyl CoA acceptor 2 3 oxidoreductase | H+ + FAD + Dodecanoyl-CoA (n-C12:0CoA) ⇌ FADH2 + Trans-Dodec-2-enoyl-CoA | cytosol | 1.3.3.6, 1.3.99.-, 1.3.99.13 | Flavobacterium_frigidarium_S12_bc09__testmultiplegenomes.RAST.CDS.2748 or (Flavobacterium_frigidarium_S12_bc09__testmultiplegenomes.RAST.CDS.1921 or Flavobacterium_frigidarium_S12_bc09__testmultiplegenomes.RAST.CDS.1920 or Flavobacterium_frigidarium_S12_bc09__testmultiplegenomes.RAST.CDS.627) | -
Tetradecanoyl CoA acceptor 2 3 oxidoreductase | H+ + FAD + Tetradecanoyl-CoA (n-C14:0CoA) ⇌ FADH2 + Trans-Tetradec-2-enoyl-CoA | cytosol | 1.3.3.6, 1.3.99.-, 1.3.99.13 | Flavobacterium_frigidarium_S12_bc09__testmultiplegenomes.RAST.CDS.1921 or Flavobacterium_frigidarium_S12_bc09__testmultiplegenomes.RAST.CDS.1920 or Flavobacterium_frigidarium_S12_bc09__testmultiplegenomes.RAST.CDS.627 | -
Hexanoyl CoA acceptor 2 3 oxidoreductase | H+ + FAD + Hexanoyl-CoA (n-C6:0CoA) ⇌ FADH2 + Trans-Hex-2-enoyl-CoA | cytosol | 1.3.3.6, 1.3.8.1, 1.3.99.- | Flavobacterium_frigidarium_S12_bc09__testmultiplegenomes.RAST.CDS.2748 or (Flavobacterium_frigidarium_S12_bc09__testmultiplegenomes.RAST.CDS.1921 or Flavobacterium_frigidarium_S12_bc09__testmultiplegenomes.RAST.CDS.1920 or Flavobacterium_frigidarium_S12_bc09__testmultiplegenomes.RAST.CDS.627) | -
Decanoyl CoA acceptor 2 3 oxidoreductase | H+ + FAD + Decanoyl-CoA (n-C10:0CoA) ⇌ FADH2 + Trans-Dec-2-enoyl-CoA | cytosol | 1.3.3.6, 1.3.99.-, 1.3.99.13 | Flavobacterium_frigidarium_S12_bc09__testmultiplegenomes.RAST.CDS.2748 or (Flavobacterium_frigidarium_S12_bc09__testmultiplegenomes.RAST.CDS.1920 or Flavobacterium_frigidarium_S12_bc09__testmultiplegenomes.RAST.CDS.1921 or Flavobacterium_frigidarium_S12_bc09__testmultiplegenomes.RAST.CDS.627) | -